Vitamin B6 metabolism in Gardnerella bretellae
Subsystem of 698961.3 (emmamglass/Gardnerella_Pangenome), a genome-scale metabolic model of Gardnerella bretellae. It holds 4 reactions and 4 genes.
The model file names no subsystems; reactions are grouped by the subsystem or pathway that their identifiers have in BiGG, VMH, KEGG or MetaCyc, so a group may be only a fragment of its pathway.
The model names genes by KEGG entries, such as gva:HMPREF0424_0214. These are probably homologs, not this organism's own genes.

reaction | equation | compartment | EC | gene rule | PMID
rxn38275_c: PYRIDOXINE-4-DEHYDROGENASE-RXN | NADP + Pyridoxol <=> NADPH + H+ + Pyridoxal | cytosol | 1.1.1.65 | gva:HMPREF0424_0214 | -
rxn00124_c: ATP:pyridoxal 5'-phosphotransferase | ATP + Pyridoxal <=> ADP + Pyridoxal phosphate + H+ | cytosol | 2.7.1.35 | - | -
rxn15678_c: R07456 | Pyridoxal phosphate + L-Glutamate => L-Glutamine + Glyceraldehyde3-phosphate + D-Ribulose5-phosphate | cytosol | - | gva:HMPREF0424_1059 or gva:HMPREF0424_1060 | -
rxn03446_c: O-Phospho-4-hydroxy-L-threonine phospho-lyase (adding water) | 4-(Phosphonooxy)-threonine + H2O => 4-Hydroxy-L-threonine + Phosphate | cytosol | 4.2.3.1 | gva:HMPREF0424_1019 | -